Cationic antimicrobial peptide (CAMP) resistance - Campylobacter jejuni subsp. jejuni NCTC 11168 = ATCC 700819
KEGG pathway cje01503
Organism: Campylobacter jejuni subsp. jejuni NCTC 11168 = ATCC 700819 (Prokaryotes > Bacteria > Campylobacterota > Campylobacter)
Projected from a reference pathway through KEGG orthologs, so not all of it need apply to this organism.
Class: Human Diseases > Drug resistance: antimicrobial

Cationic antimicrobial peptides (CAMPs) play an important role in host defense against microbial infection and are key components of the innate immune response. These are found among all classes of life ranging from prokaryotes to humans. In addition to the natural peptides, thousands of synthetic variants have been produced. CAMPs weaken the integrity of the bacterial inner and outer membranes and subsequently kill bacterial cells. On the other hand, bacteria have developed a number of mechanisms against CAMPs. These resistance mechanisms include decreased affinity to CAMPs by substitution of anionic cell surface constituents with cationic molecules; biosynthesis and crosslinking of cell envelope components; external trapping mechanisms that bind or neutralize the CAMPs by direct secretion of proteins, or the release of CAMPs binding molecules from the host cell surface; membrane efflux pumps; and production of peptidases.

[Interactions and regulation (reference wiring, genes placed by orthology)]
- cmeA/cmeE binds cmeB/cmeF.
- The complex of cmeA/cmeE + cmeB/cmeF binds cmeD.
- lpxA activates KDO2-lipid A.

[Genes]
- lpxA (Cj0274): UDP-N-acetylglucosamine acyltransferase [K00677; EC 2.3.1.129]
- amiA (Cj1269c): N-acetylmuramoyl-L-alanine amidase [K01448; EC 3.5.1.28]
- cmeA (Cj0367c): membrane fusion protein, multidrug efflux system [K03585]
- cmeE (Cj1032): membrane fusion protein, multidrug efflux system [K03585]
- Cj0256: lipid A ethanolaminephosphotransferase [K03760; EC 2.7.8.43]
- htrA (Cj1228c): serine protease Do [K04771; EC 3.4.21.107]
- cmeD (Cj1031): outer membrane protein [K12340]
- cmeB (Cj0366c): multidrug efflux pump [K18138]
- cmeF (Cj1033): multidrug efflux pump [K18138]
